A KEGG organism pathway
Organism: Methylomarinum roseum (Prokaryotes > Bacteria > other Gammaproteobacteria > Methylomarinum)
Projected from a reference pathway through KEGG orthologs, so not all of it need apply to this organism.

[Genes]
Q9L42_015945: RNA pyrophosphohydrolase [K08311; EC 3.6.1.-]
Q9L42_011355: Rne/Rng family ribonuclease [K08300; EC 3.1.26.12]
rhlB (Q9L42_003805): (GenBank) ATP-dependent RNA helicase RhlB [K03732; EC 5.6.2.7]
eno (Q9L42_010095): (GenBank) phosphopyruvate hydratase [K01689; EC 4.2.1.11]
pnp (Q9L42_010675): (GenBank) polyribonucleotide nucleotidyltransferase [K00962; EC 2.7.7.8]
Q9L42_007965: DEAD/DEAH box helicase [K11927; EC 5.6.2.7]
Q9L42_012680: DEAD/DEAH box helicase [K11927; EC 5.6.2.7]
rnr (Q9L42_014430): (GenBank) ribonuclease R [K12573; EC 3.1.13.1]
Q9L42_012315: DEAD/DEAH box helicase [K05592; EC 5.6.2.7]
recQ (Q9L42_007925): (GenBank) DNA helicase RecQ [K03654; EC 5.6.2.4]
rho (Q9L42_003795): (GenBank) transcription termination factor Rho [K03628]
Q9L42_012730: Hsp70 family protein [K04043]
dnaK (Q9L42_017375): (GenBank) molecular chaperone DnaK [K04043]
groL (Q9L42_006945): (GenBank) chaperonin GroEL [K04077; EC 5.6.1.7]
hfq (Q9L42_016690): (GenBank) RNA chaperone Hfq [K03666]
ppk1 (Q9L42_014195): (GenBank) polyphosphate kinase 1 [K00937; EC 2.7.4.1]
ppk1 (Q9L42_015765): (GenBank) polyphosphate kinase 1 [K00937; EC 2.7.4.1]
pcnB (Q9L42_006795): (GenBank) polynucleotide adenylyltransferase PcnB [K00970; EC 2.7.7.19]

Name of this pathway: RNA degradation - Methylomarinum roseum
KEGG pathway mech03018
Class: Genetic Information Processing > Folding, sorting and degradation
